159836.3 (emmamglass/ProbioticsAndWomensHealth): Glycerophospholipid metabolism
Organism: Megasphaera hominis
17 reactions and 14 genes.
The model file names no subsystems; reactions are grouped by the subsystem or pathway that their identifiers have in BiGG, VMH, KEGG or MetaCyc, so a group may be only a fragment of its pathway.
Identifiers like mhw:ACT01_04335 are KEGG genes, often of other species, which seem to stand in for this genome's matching genes.

1. Phsophatidyl-L-serine carboxy-lyase, EC 4.1.1.65
   ps_BS + H+ <-> Phosphatidylethanolamine + CO2  (cytosol)
   Genes: mhw:ACT01_04335 or lwl:FHG68_12300 or laj:A0128_11655 or lbj:LBJ_1632 or lmay:DPV73_12325

2. S-Adenosyl-L-methionine:phosphatidylethanolamine N-methyltransferase, EC 2.1.1.17
   S-Adenosyl-L-methionine + Phosphatidylethanolamine <-> Phosphatidyl-N-methylethanolamine + S-Adenosyl-homocysteine + H+  (cytosol)
   Genes: pms:KNP414_06519

3. S-Adenosyl-L-Methionine:Phosphatidyl-N-Dimethylethanolamine N-Methyltransferase, EC 2.1.1.71
   Phosphatidyl-N-dimethylethanolamine + S-Adenosyl-L-methionine <-> Lecithin + S-Adenosyl-homocysteine + H+  (cytosol)
   Genes: pms:KNP414_06519

4. Phosphatidyl-N-Methylethanolamine N-Methyltransferase, EC 2.1.1.71
   S-Adenosyl-L-methionine + Phosphatidyl-N-methylethanolamine <-> S-Adenosyl-homocysteine + H+ + Phosphatidyl-N-dimethylethanolamine  (cytosol)
   Genes: pms:KNP414_06519

5. Phosphatidylcholine phosphatidohydrolase, EC 3.1.4.4
   H2O + Lecithin <-> Choline + H+ + 1,2-diacyl-sn-glycerol 3-phosphate  (cytosol)
   Genes: nwa:Nwat_1713 or hfr:G5S34_13200 or bcai:K788_0002907

6. Phosphatidylethanolamine phosphatidohydrolase, EC 3.1.4.4
   H2O + Phosphatidylethanolamine <-> 1,2-diacyl-sn-glycerol 3-phosphate + H+ + Aminoethanol  (cytosol)
   Genes: nwa:Nwat_1713 or hfr:G5S34_13200 or bcai:K788_0002907

7. CTP:phosphatidate cytidyltransferase, EC 2.7.7.41
   CTP + 1,2-diacyl-sn-glycerol 3-phosphate <-> CDP-diacylglycerol + PPi  (cytosol)
   Genes: mhw:ACT01_08020

8. Phosphatidylcholine 2-acylhydrolase, EC 3.1.1.4
   H2O + Lecithin <-> 2-Lysolecithin + H+ + Fatty acid  (cytosol)
   Genes: bsem:WJ12_16300

9. Phosphatidylcholine 1-acylhydrolase, EC 3.1.1.32
   H2O + Lecithin <-> 3-Lysolecithin + H+ + Fatty acid  (cytosol)
   Genes: bsem:WJ12_16300

10. Phosphatidylethanolamine 2-acylhydrolase, EC 3.1.1.4
   H2O + Phosphatidylethanolamine <-> L-2-Lysophosphatidylethanolamine + Carboxylic acid + H+  (cytosol)
   Genes: bsem:WJ12_16300

11. Phosphatidylserine 1-acylhydrolase, EC 3.1.1.32
   H2O + ps_BS <-> 2-Acyl-sn-glycero-3-phosphoserine + Carboxylic acid + H+  (cytosol)
   Genes: bsem:WJ12_16300

12. Phosphatidylethanolamine 1-acylhydrolase, EC 3.1.1.32
   H2O + Phosphatidylethanolamine <-> L-1-Lysophosphatidylethanolamine + Carboxylic acid + H+  (cytosol)
   Genes: bsem:WJ12_16300

13. cardiolipin synthase, EC 2.7.8.-
   2 Phosphatidylglycerol <-> Cardiolipin + Glycerol  (cytosol)
   Genes: xph:XppCFBP6546_13635

14. Glycerophosphodiester phosphodiesterase (Glycerophosphoethanolamine), EC 3.1.4.2, 3.1.4.46
   Glycerophosphoethanolamine + H2O -> H+ + Glycerol-3-phosphate + Aminoethanol  (cytosol)
   Genes: bths:CNY62_10910

15. 1.1.1.8-RXN, EC 1.1.1.94
   NAD + Glycerol-3-phosphate <-> NADH + H+ + Glycerone-phosphate  (cytosol)
   Genes: mhw:ACT01_01910

16. Glycerol-3-Phosphate Dehydrogenase (Nad(P)+)-(Nadp), EC 1.1.1.94
   NADP + Glycerol-3-phosphate <-> NADPH + H+ + Glycerone-phosphate  (cytosol)
   Genes: mhw:ACT01_01910

17. Sn-Glycero-3-Phosphocholine Glycerophosphohydrolase, EC 3.1.4.2, 3.1.4.46
   Glycerophosphocholine + H2O -> H+ + Glycerol-3-phosphate + Choline  (cytosol)
   Genes: bths:CNY62_10910